Cytoskeleton organisation > microfilament network > myosin microfilament-based motor protein activities > class XI myosin
Amborella trichopoda, MapMan bin assignment (PLAZA 5.0)

Identifier: 20.2.4.1
Parent bin: Cytoskeleton organisation > microfilament network > myosin microfilament-based motor protein activities

Genes assigned to this bin (4):
- ATR0051G032
- ATR0598G155
- ATR0697G279
- ATR0730G029
